Fatty acid biosynthesis - Pseudomonas monteilii SB3078
KEGG pathway pmon00061
Organism: Pseudomonas monteilii SB3078 (Prokaryotes > Bacteria > other Gammaproteobacteria > Pseudomonas)
The steps and any description are KEGG's general ones. This genome's genes are matched to them by orthology.
Class: Metabolism > Lipid metabolism

[Fatty acid biosynthesis, elongation (module M00083, complete in this genome)]
Step 1: Acetyl-[acyl-carrier protein] + Malonyl-[acyl-carrier protein] => Acetoacetyl-[acp]. Acetyl-[acyl-carrier protein] + Malonyl-[acyl-carrier protein] <=> Acetoacetyl-[acp] + CO2 + Acyl-carrier protein (R04355, EC 2.3.1.179, 2.3.1.41). Catalysed by 3-oxoacyl-[acyl-carrier-protein] synthase I: X969_17095; 3-oxoacyl-[acyl-carrier-protein] synthase II: X969_10150, X969_10155, X969_05710.
Step 2: Acetoacetyl-[acp] <=> (3R)-3-Hydroxybutanoyl-[acyl-carrier protein]. (3R)-3-Hydroxybutanoyl-[acyl-carrier protein] + NADP+ <=> Acetoacetyl-[acp] + NADPH + H+ (R04533, EC 1.1.1.100). Catalysed by 3-oxoacyl-[acyl-carrier protein] reductase: X969_01335, X969_08685, fabG (X969_05700), X969_10165, X969_05405.
Step 3: (3R)-3-Hydroxybutanoyl-[acyl-carrier protein] <=> But-2-enoyl-[acyl-carrier protein]. (3R)-3-Hydroxybutanoyl-[acyl-carrier protein] <=> But-2-enoyl-[acyl-carrier protein] + H2O (R04428, EC 4.2.1.59). Catalysed by 3-hydroxyacyl-[acyl-carrier protein] dehydratase / trans-2-decenoyl-[acyl-carrier protein] isomerase: X969_17090; 3-hydroxyacyl-[acyl-carrier-protein] dehydratase: X969_04160.
Step 4: But-2-enoyl-[acyl-carrier protein] <=> Butyryl-[acp]. Butyryl-[acp] + NAD+ <=> But-2-enoyl-[acyl-carrier protein] + NADH + H+ (R04429, EC 1.3.1.9). Catalysed by enoyl-[acyl-carrier protein] reductase / trans-2-enoyl-CoA reductase (NAD+): X969_21985.
Step 5: Butyryl-[acp] + Malonyl-[acyl-carrier protein] => 3-Oxohexanoyl-[acp]. Butyryl-[acp] + Malonyl-[acyl-carrier protein] <=> 3-Oxohexanoyl-[acp] + CO2 + Acyl-carrier protein (R04952, EC 2.3.1.179, 2.3.1.41). Catalysed by 3-oxoacyl-[acyl-carrier-protein] synthase I: X969_17095; 3-oxoacyl-[acyl-carrier-protein] synthase II: X969_10150, X969_10155, X969_05710.
Step 6: 3-Oxohexanoyl-[acp] <=> (3R)-3-Hydroxyhexanoyl-[acyl-carrier protein]. (3R)-3-Hydroxyhexanoyl-[acyl-carrier protein] + NADP+ <=> 3-Oxohexanoyl-[acp] + NADPH + H+ (R04953, EC 1.1.1.100). Catalysed by 3-oxoacyl-[acyl-carrier protein] reductase: X969_01335, X969_08685, fabG, X969_10165, X969_05405.
Step 7: (3R)-3-Hydroxyhexanoyl-[acyl-carrier protein] <=> trans-Hex-2-enoyl-[acp]. (3R)-3-Hydroxyhexanoyl-[acyl-carrier protein] <=> trans-Hex-2-enoyl-[acp] + H2O (R04954, EC 4.2.1.59). Catalysed by 3-hydroxyacyl-[acyl-carrier protein] dehydratase / trans-2-decenoyl-[acyl-carrier protein] isomerase: X969_17090; 3-hydroxyacyl-[acyl-carrier-protein] dehydratase: X969_04160.
Step 8: trans-Hex-2-enoyl-[acp] <=> Hexanoyl-[acp]. Hexanoyl-[acp] + NAD+ <=> trans-Hex-2-enoyl-[acp] + NADH + H+ (R04955, EC 1.3.1.9). Catalysed by enoyl-[acyl-carrier protein] reductase / trans-2-enoyl-CoA reductase (NAD+): X969_21985.
Step 9: Hexanoyl-[acp] + Malonyl-[acyl-carrier protein] => 3-Oxooctanoyl-[acp]. Hexanoyl-[acp] + Malonyl-[acyl-carrier protein] <=> 3-Oxooctanoyl-[acp] + CO2 + Acyl-carrier protein (R04957, EC 2.3.1.179, 2.3.1.41). Catalysed by 3-oxoacyl-[acyl-carrier-protein] synthase I: X969_17095; 3-oxoacyl-[acyl-carrier-protein] synthase II: X969_10150, X969_10155, X969_05710.
Step 10: 3-Oxooctanoyl-[acp] <=> (3R)-3-Hydroxyoctanoyl-[acyl-carrier protein]. (3R)-3-Hydroxyoctanoyl-[acyl-carrier protein] + NADP+ <=> 3-Oxooctanoyl-[acp] + NADPH + H+ (R04536, EC 1.1.1.100). Catalysed by 3-oxoacyl-[acyl-carrier protein] reductase: X969_01335, X969_08685, fabG, X969_10165, X969_05405.
Step 11: (3R)-3-Hydroxyoctanoyl-[acyl-carrier protein] <=> trans-Oct-2-enoyl-[acp]. (3R)-3-Hydroxyoctanoyl-[acyl-carrier protein] <=> trans-Oct-2-enoyl-[acp] + H2O (R04537, EC 4.2.1.59). Catalysed by 3-hydroxyacyl-[acyl-carrier protein] dehydratase / trans-2-decenoyl-[acyl-carrier protein] isomerase: X969_17090; 3-hydroxyacyl-[acyl-carrier-protein] dehydratase: X969_04160.
Step 12: trans-Oct-2-enoyl-[acp] <=> Octanoyl-[acp]. Octanoyl-[acp] + NAD+ <=> trans-Oct-2-enoyl-[acp] + NADH + H+ (R04958, EC 1.3.1.9). Catalysed by enoyl-[acyl-carrier protein] reductase / trans-2-enoyl-CoA reductase (NAD+): X969_21985.
Step 13: Octanoyl-[acp] + Malonyl-[acyl-carrier protein] => 3-Oxodecanoyl-[acp]. Octanoyl-[acp] + Malonyl-[acyl-carrier protein] <=> 3-Oxodecanoyl-[acp] + CO2 + Acyl-carrier protein (R04960, EC 2.3.1.179, 2.3.1.41). Catalysed by 3-oxoacyl-[acyl-carrier-protein] synthase I: X969_17095; 3-oxoacyl-[acyl-carrier-protein] synthase II: X969_10150, X969_10155, X969_05710.
Step 14: 3-Oxodecanoyl-[acp] <=> (3R)-3-Hydroxydecanoyl-[acyl-carrier protein]. (3R)-3-Hydroxydecanoyl-[acyl-carrier protein] + NADP+ <=> 3-Oxodecanoyl-[acp] + NADPH (R04534, EC 1.1.1.100). Catalysed by 3-oxoacyl-[acyl-carrier protein] reductase: X969_01335, X969_08685, fabG, X969_10165, X969_05405.
Step 15: (3R)-3-Hydroxydecanoyl-[acyl-carrier protein] <=> trans-Dec-2-enoyl-[acp]. (3R)-3-Hydroxydecanoyl-[acyl-carrier protein] <=> trans-Dec-2-enoyl-[acp] + H2O (R04535, EC 4.2.1.59). Catalysed by 3-hydroxyacyl-[acyl-carrier protein] dehydratase / trans-2-decenoyl-[acyl-carrier protein] isomerase: X969_17090; 3-hydroxyacyl-[acyl-carrier-protein] dehydratase: X969_04160.
Step 16: trans-Dec-2-enoyl-[acp] <=> Decanoyl-[acp]. Decanoyl-[acp] + NAD+ <=> trans-Dec-2-enoyl-[acp] + NADH + H+ (R04961, EC 1.3.1.9). Catalysed by enoyl-[acyl-carrier protein] reductase / trans-2-enoyl-CoA reductase (NAD+): X969_21985.
Step 17: Decanoyl-[acp] + Malonyl-[acyl-carrier protein] => 3-Oxododecanoyl-[acp]. Decanoyl-[acp] + Malonyl-[acyl-carrier protein] <=> 3-Oxododecanoyl-[acp] + CO2 + Acyl-carrier protein (R04963, EC 2.3.1.179, 2.3.1.41). Catalysed by 3-oxoacyl-[acyl-carrier-protein] synthase I: X969_17095; 3-oxoacyl-[acyl-carrier-protein] synthase II: X969_10150, X969_10155, X969_05710.
Step 18: 3-Oxododecanoyl-[acp] <=> (3R)-3-Hydroxydodecanoyl-[acyl-carrier protein]. (3R)-3-Hydroxydodecanoyl-[acyl-carrier protein] + NADP+ <=> 3-Oxododecanoyl-[acp] + NADPH + H+ (R04964, EC 1.1.1.100). Catalysed by 3-oxoacyl-[acyl-carrier protein] reductase: X969_01335, X969_08685, fabG, X969_10165, X969_05405.
Step 19: (3R)-3-Hydroxydodecanoyl-[acyl-carrier protein] <=> trans-Dodec-2-enoyl-[acp]. (3R)-3-Hydroxydodecanoyl-[acyl-carrier protein] <=> trans-Dodec-2-enoyl-[acp] + H2O (R04965, EC 4.2.1.59). Catalysed by 3-hydroxyacyl-[acyl-carrier protein] dehydratase / trans-2-decenoyl-[acyl-carrier protein] isomerase: X969_17090; 3-hydroxyacyl-[acyl-carrier-protein] dehydratase: X969_04160.
Step 20: trans-Dodec-2-enoyl-[acp] <=> Dodecanoyl-[acyl-carrier protein]. Dodecanoyl-[acyl-carrier protein] + NAD+ <=> trans-Dodec-2-enoyl-[acp] + NADH + H+ (R04724, EC 1.3.1.9). Catalysed by enoyl-[acyl-carrier protein] reductase / trans-2-enoyl-CoA reductase (NAD+): X969_21985.
Step 21: Dodecanoyl-[acyl-carrier protein] + Malonyl-[acyl-carrier protein] => 3-Oxotetradecanoyl-[acp]. Dodecanoyl-[acyl-carrier protein] + Malonyl-[acyl-carrier protein] <=> 3-Oxotetradecanoyl-[acp] + CO2 + Acyl-carrier protein (R04726, EC 2.3.1.179, 2.3.1.41). Catalysed by 3-oxoacyl-[acyl-carrier-protein] synthase I: X969_17095; 3-oxoacyl-[acyl-carrier-protein] synthase II: X969_10150, X969_10155, X969_05710.
Step 22: 3-Oxotetradecanoyl-[acp] <=> (3R)-3-Hydroxytetradecanoyl-[acyl-carrier protein]. (3R)-3-Hydroxytetradecanoyl-[acyl-carrier protein] + NADP+ <=> 3-Oxotetradecanoyl-[acp] + NADPH + H+ (R04566, EC 1.1.1.100). Catalysed by 3-oxoacyl-[acyl-carrier protein] reductase: X969_01335, X969_08685, fabG, X969_10165, X969_05405.
Step 23: (3R)-3-Hydroxytetradecanoyl-[acyl-carrier protein] <=> trans-Tetradec-2-enoyl-[acp]. (3R)-3-Hydroxytetradecanoyl-[acyl-carrier protein] <=> trans-Tetradec-2-enoyl-[acp] + H2O (R04568, EC 4.2.1.59). Catalysed by 3-hydroxyacyl-[acyl-carrier protein] dehydratase / trans-2-decenoyl-[acyl-carrier protein] isomerase: X969_17090; 3-hydroxyacyl-[acyl-carrier-protein] dehydratase: X969_04160.
Step 24: trans-Tetradec-2-enoyl-[acp] <=> Tetradecanoyl-[acp]. Tetradecanoyl-[acp] + NAD+ <=> trans-Tetradec-2-enoyl-[acp] + NADH + H+ (R04966, EC 1.3.1.9). Catalysed by enoyl-[acyl-carrier protein] reductase / trans-2-enoyl-CoA reductase (NAD+): X969_21985.
Step 25: Tetradecanoyl-[acp] + Malonyl-[acyl-carrier protein] => 3-Oxohexadecanoyl-[acp]. Tetradecanoyl-[acp] + Malonyl-[acyl-carrier protein] <=> 3-Oxohexadecanoyl-[acp] + CO2 + Acyl-carrier protein (R04968, EC 2.3.1.179, 2.3.1.41). Catalysed by 3-oxoacyl-[acyl-carrier-protein] synthase I: X969_17095; 3-oxoacyl-[acyl-carrier-protein] synthase II: X969_10150, X969_10155, X969_05710.
Step 26: 3-Oxohexadecanoyl-[acp] <=> (3R)-3-Hydroxypalmitoyl-[acyl-carrier protein]. (3R)-3-Hydroxypalmitoyl-[acyl-carrier protein] + NADP+ <=> 3-Oxohexadecanoyl-[acp] + NADPH + H+ (R04543, EC 1.1.1.100). Catalysed by 3-oxoacyl-[acyl-carrier protein] reductase: X969_01335, X969_08685, fabG, X969_10165, X969_05405.
Step 27: (3R)-3-Hydroxypalmitoyl-[acyl-carrier protein] <=> trans-Hexadec-2-enoyl-[acp]. (3R)-3-Hydroxypalmitoyl-[acyl-carrier protein] <=> trans-Hexadec-2-enoyl-[acp] + H2O (R04544, EC 4.2.1.59). Catalysed by 3-hydroxyacyl-[acyl-carrier protein] dehydratase / trans-2-decenoyl-[acyl-carrier protein] isomerase: X969_17090; 3-hydroxyacyl-[acyl-carrier-protein] dehydratase: X969_04160.
Step 28: trans-Hexadec-2-enoyl-[acp] <=> Hexadecanoyl-[acp]. Hexadecanoyl-[acp] + NAD+ <=> trans-Hexadec-2-enoyl-[acp] + NADH + H+ (R04969, EC 1.3.1.9). Catalysed by enoyl-[acyl-carrier protein] reductase / trans-2-enoyl-CoA reductase (NAD+): X969_21985.

[Fatty acid biosynthesis, initiation (module M00082, complete in this genome)]
Step 1: Acetyl-CoA <=> Malonyl-CoA. ATP + Acetyl-CoA + HCO3- <=> ADP + Orthophosphate + Malonyl-CoA (R00742, EC 6.4.1.2). Catalysed by acetyl-CoA carboxylase, biotin carboxylase subunit: X969_01215; acetyl-CoA carboxylase carboxyl transferase subunit alpha: X969_04185; acetyl-CoA carboxylase carboxyl transferase subunit beta: X969_05920; acetyl-CoA carboxylase biotin carboxyl carrier protein: X969_01220.
Step 2: Malonyl-CoA => Malonyl-[acyl-carrier protein]. Malonyl-CoA + Acyl-carrier protein <=> CoA + Malonyl-[acyl-carrier protein] (R01626, EC 2.3.1.39). Catalysed by [acyl-carrier-protein] S-malonyltransferase: X969_05695.
Step 3: From the substrate of step 1: Acetyl-CoA => Acetyl-[acyl-carrier protein]. Reaction R01624. No gene is listed for this step.
Step 4: Acetyl-[acyl-carrier protein] + Malonyl-[acyl-carrier protein] => Acetoacetyl-[acp]. Reaction R04355 (X969_17095, X969_10150, X969_10155, X969_05710), as in step 1 of module M00083.
  Alternative to steps 3-4: Acetyl-CoA + Malonyl-[acyl-carrier protein] => Acetoacetyl-[acp]. Acetyl-CoA + Malonyl-[acyl-carrier protein] <=> Acetoacetyl-[acp] + CoA + CO2 (R10707, EC 2.3.1.180). Catalysed by 3-oxoacyl-[acyl-carrier-protein] synthase III: X969_18170.

[Further reactions]
  Hexadecanoic acid => Palmitoyl-CoA. ATP + Hexadecanoic acid + CoA <=> AMP + Palmitoyl-CoA + Diphosphate (R01280, EC 6.2.1.3). Catalysed by long-chain-fatty-acid---CoA ligase: X969_19005, X969_19010.
  Acyl-[acyl-carrier protein] + Malonyl-[acyl-carrier protein] => 3-Oxoacyl-[acyl-carrier protein]. Acyl-[acyl-carrier protein] + Malonyl-[acyl-carrier protein] <=> 3-Oxoacyl-[acyl-carrier protein] + CO2 + Acyl-carrier protein (R02768, EC 2.3.1.179, 2.3.1.41). Catalysed by 3-oxoacyl-[acyl-carrier-protein] synthase I: X969_17095; 3-oxoacyl-[acyl-carrier-protein] synthase II: X969_10150, X969_10155, X969_05710.
  3-Oxoacyl-[acyl-carrier protein] <=> (3R)-3-Hydroxyacyl-[acyl-carrier protein]. (3R)-3-Hydroxyacyl-[acyl-carrier protein] + NADP+ <=> 3-Oxoacyl-[acyl-carrier protein] + NADPH + H+ (R02767, EC 1.1.1.100). Catalysed by 3-oxoacyl-[acyl-carrier protein] reductase: X969_01335, X969_08685, fabG, X969_10165, X969_05405.
  (3R)-3-Hydroxyacyl-[acyl-carrier protein] <=> trans-2,3-Dehydroacyl-[acyl-carrier protein]. (3R)-3-Hydroxyacyl-[acyl-carrier protein] <=> trans-2,3-Dehydroacyl-[acyl-carrier protein] + H2O (R10208, EC 4.2.1.59). Catalysed by 3-hydroxyacyl-[acyl-carrier protein] dehydratase / trans-2-decenoyl-[acyl-carrier protein] isomerase: X969_17090; 3-hydroxyacyl-[acyl-carrier-protein] dehydratase: X969_04160.
  trans-2,3-Dehydroacyl-[acyl-carrier protein] <=> Acyl-[acyl-carrier protein]. Acyl-[acyl-carrier protein] + NAD+ <=> trans-2,3-Dehydroacyl-[acyl-carrier protein] + NADH + H+ (R01403, EC 1.3.1.9). Catalysed by enoyl-[acyl-carrier protein] reductase / trans-2-enoyl-CoA reductase (NAD+): X969_21985.
  Hexadecanoyl-[acp] + Malonyl-[acyl-carrier protein] => 3-Oxostearoyl-[acp]. Hexadecanoyl-[acp] + Malonyl-[acyl-carrier protein] <=> 3-Oxostearoyl-[acp] + Acyl-carrier protein + CO2 (R07762, EC 2.3.1.179, 2.3.1.41). Catalysed by 3-oxoacyl-[acyl-carrier-protein] synthase I: X969_17095; 3-oxoacyl-[acyl-carrier-protein] synthase II: X969_10150, X969_10155, X969_05710.
  3-Oxostearoyl-[acp] <=> (3R)-3-Hydroxyoctadecanoyl-[acyl-carrier protein]. 3-Oxostearoyl-[acp] + NADPH + H+ <=> (3R)-3-Hydroxyoctadecanoyl-[acyl-carrier protein] + NADP+ (R07763, EC 1.1.1.100). Catalysed by 3-oxoacyl-[acyl-carrier protein] reductase: X969_01335, X969_08685, fabG, X969_10165, X969_05405.
  (3R)-3-Hydroxyoctadecanoyl-[acyl-carrier protein] <=> (2E)-Octadecenoyl-[acp]. (3R)-3-Hydroxyoctadecanoyl-[acyl-carrier protein] <=> (2E)-Octadecenoyl-[acp] + H2O (R07764, EC 2.3.1.-, 4.2.1.-). Catalysed by 3-hydroxyacyl-[acyl-carrier-protein] dehydratase: X969_04160.
  trans-Dec-2-enoyl-[acp] <=> cis-Dec-3-enoyl-[acp] (R07639, EC 5.3.3.14). Catalysed by 3-hydroxyacyl-[acyl-carrier protein] dehydratase / trans-2-decenoyl-[acyl-carrier protein] isomerase: X969_17090.
  Long-chain fatty acid => Long-chain acyl-CoA. ATP + Long-chain fatty acid + CoA <=> AMP + Diphosphate + Long-chain acyl-CoA (R00390, EC 6.2.1.3). Catalysed by long-chain-fatty-acid---CoA ligase: X969_19005, X969_19010.

[Other genes on the map]
  acpP (X969_05705): acyl carrier protein [K02078]

[Modules complete in this genome]
  beta-Oxidation, acyl-CoA synthesis (M00086)
  Fatty acid biosynthesis, initiation (M00082)
  Fatty acid biosynthesis, elongation (M00083)
